FMN biosynthesis in Citrifermentans bremense

Class: Cofactor biosynthesis. Proteins placed by automatic annotation (unreviewed entries).

Sub-pathway: FMN from riboflavin (ATP route)
Step 1 of 1: riboflavin kinase (EC 2.7.1.26); FAD synthase (EC 2.7.7.2). Genes: GEOBRER4_n1718 (A0A6S6LY10)
  riboflavin + ATP = FMN + ADP + H(+) [RHEA:14357]
  FMN + ATP + H(+) = FAD + diphosphate [RHEA:17237]
